Urate degradation in Gluconacetobacter diazotrophicus PA1 5

Class: Purine metabolism. Proteins placed by automatic annotation (unreviewed entries).

Sub-pathway: (S)-allantoin from urate
Step 3 of 3: 2-oxo-4-hydroxy-4-carboxy-5-ureidoimidazoline decarboxylase (EC 4.1.1.97); hydroxyisourate hydrolase (EC 3.5.2.17). Genes: GDI1992 (A9HJQ3)
  5-hydroxy-2-oxo-4-ureido-2,5-dihydro-1H-imidazole-5-carboxylate + H(+) = (S)-allantoin + CO2 [RHEA:26301]
  5-hydroxyisourate + H2O = 5-hydroxy-2-oxo-4-ureido-2,5-dihydro-1H-imidazole-5-carboxylate + H(+) [RHEA:23736]
